AGORA2 Alistipes onderdonkii ERR1022461: Fructose and mannose metabolism
Organism: Alistipes onderdonkii ERR1022461
11 reactions and 13 genes.

reaction | equation | compartment | EC | gene rule | PMID
FBA2: D-Fructose 1-Phosphate D-Glyceraldehyde-3-Phosphate-Lyase | D-Fructose 1-phosphate <-> Dihydroxyacetone phosphate + D-Glyceraldehyde | cytosol | 4.1.2.13 | ERR1022461.contigs.RAST.CDS.1888 | -
RMPA: Rhamnulose-1-phosphate aldolase | L-Rhamnulose 1-phosphate <-> Dihydroxyacetone phosphate + (S)-lactaldehyde | cytosol | 4.1.2.19 | ERR1022461.contigs.RAST.CDS.1269 | -
HEX4: Hexokinase (D-Mannose:ATP) | ATP + D-Mannose -> ADP + H+ + D-Mannose 6-phosphate | cytosol | 2.7.1.1, 2.7.1.7 | - | -
MAN6PI: Mannose-6-Phosphate Isomerase | D-Mannose 6-phosphate <-> D-Fructose 6-phosphate | cytosol | 5.3.1.8 | (ERR1022461.contigs.RAST.CDS.2395 or ERR1022461.contigs.RAST.CDS.994) or ERR1022461.contigs.RAST.CDS.617 | -
M1PD: mannitol-1-phosphate 5-dehydrogenase | D-Mannitol 1-phosphate + NAD+ <-> D-Fructose 6-phosphate + H+ + NADH | cytosol | 1.1.1.17 | ERR1022461.contigs.RAST.CDS.813 | -
PMANM: Phosphomannomutase | D-Mannose 1-phosphate <-> D-Mannose 6-phosphate | cytosol | 5.4.2.8 | ERR1022461.contigs.RAST.CDS.820 | -
HEX7: Hexokinase (D-Fructose:ATP) | ATP + D-Fructose -> ADP + D-Fructose 6-phosphate + H+ | cytosol | 2.7.1.1, 2.7.1.4 | ERR1022461.contigs.RAST.CDS.1937 | -
MAN1PT2: Mannose-1-Phosphate Guanylyltransferase (GDP) | GDP + H+ + D-Mannose 1-phosphate -> GDP-alpha-D-mannose(2-) + phosphate | cytosol | 2.7.7.22 | ERR1022461.contigs.RAST.CDS.2553 | -
MANA4: Alpha-galactosidase (EC 3.2.1.22) | H2O + mannotriose (beta-1,4) <-> D-Galactose + Melibiose | cytosol | 3.2.1.22 | ERR1022461.contigs.RAST.CDS.1261 or ERR1022461.contigs.RAST.CDS.934 | -
RMI: L-rhamnose isomerase | L-Rhamnose <-> L-Rhamnulose | cytosol | 5.3.1.14 | ERR1022461.contigs.RAST.CDS.1272 | -
RMK: rhamnulokinase | ATP + L-Rhamnulose -> ADP + H+ + L-Rhamnulose 1-phosphate | cytosol | 2.7.1.5 | ERR1022461.contigs.RAST.CDS.1273 | -